Ribosome 30S subunit in Candidatus Bathyarchaeota archaeon

Genome GCA_020344435.1 (Other_Archaea); 11 of 21 orthologous groups present.

- RpsB, Ribosomal protein S2 (COG0052): JSW53_00025 (UCC33439.1, 218 aa)
- RpsD, Ribosomal protein S4 or related protein (COG0522): JSW53_00065 (UCC33446.1, 178 aa)
- RpsE, Ribosomal protein S5 (COG0098): JSW53_01165 (UCC33645.1, 203 aa)
- RpsH, Ribosomal protein S8 (COG0096): JSW53_01190 (UCC33650.1, 130 aa)
- RpsI, Ribosomal protein S9 (COG0103): JSW53_00040 (UCC33441.1, 137 aa)
- RpsK, Ribosomal protein S11 (COG0100): JSW53_00060 (UCC33445.1, 131 aa)
- RpsL, Ribosomal protein S12 (COG0048): JSW53_06505 (UCC34125.1, 146 aa)
- RpsM, Ribosomal protein S13 (COG0099): JSW53_00070 (UCC33447.1, 152 aa)
- RpsN, Ribosomal protein S14 (COG0199): JSW53_01195 (UCC33651.1, 54 aa)
- RpsQ, Ribosomal protein S17 (COG0186): JSW53_01220 (UCC33655.1, 105 aa)
- RpsS, Ribosomal protein S19 (COG0185): JSW53_04855 (UCC33113.1, 134 aa)
Not found in this genome: RpsA (COG0539), RpsC (COG0092), RpsF (COG0360), RpsG (COG0049), RpsJ (COG0051), RpsO (COG0184), RpsP (COG0228), RpsR (COG0238), RpsT (COG0268), RpsU (COG0828)
